AMP biosynthesis via salvage pathway in Clostridium sartagoforme

Class: Purine metabolism. Proteins placed by automatic annotation (unreviewed entries).

Sub-pathway: AMP from ADP
Step 1 of 1: adenylate kinase (EC 2.7.4.3). Genes: adk (E5347_09770, A0A4S2DJE7)
  AMP + ATP = 2 ADP [RHEA:12973]

Sub-pathway: AMP from adenine
Step 1 of 1: adenine phosphoribosyltransferase (EC 2.4.2.7). Genes: apt (E5347_06670, A0A4S2DRG0)
  AMP + diphosphate = 5-phospho-alpha-D-ribose 1-diphosphate + adenine [RHEA:16609]
